L-cysteine biosynthesis in Streptomyces prasinopilosus

Class: Amino-acid biosynthesis. Proteins placed by automatic annotation (unreviewed entries).

Sub-pathway: L-cysteine from L-homocysteine and L-serine
Step 1 of 2: cystathionine beta-synthase (EC 4.2.1.22). Genes: SAMN05216505_104439 (A0A1G6RAM9)
  L-homocysteine + L-serine = L,L-cystathionine + H2O [RHEA:10112]
